CDP-diacylglycerol biosynthesis in Tardibacter chloracetimidivorans

Class: Phospholipid metabolism. Proteins placed by automatic annotation (unreviewed entries).

Sub-pathway: CDP-diacylglycerol from sn-glycerol 3-phosphate
Step 3 of 3: phosphatidate cytidylyltransferase (EC 2.7.7.41). Genes: BSL82_05490 (A0A1L3ZZC7)
  a 1,2-diacyl-sn-glycero-3-phosphate + CTP + H(+) = a CDP-1,2-diacyl-sn-glycerol + diphosphate [RHEA:16229]
